Organism: Flavobacterium phragmitis. Proteins placed by automatic annotation (unreviewed entries).

Member: enoyl-[acyl-carrier-protein] reductase (NADH) (EC 1.3.1.9); trans-2-enoyl-CoA reductase (NAD(+)) (EC 1.3.1.44). Genes: fabV (SAMN05216297_112116, A0A1I1VGT8)
  a 2,3-saturated acyl-[ACP] + NAD(+) = a (2E)-enoyl-[ACP] + NADH + H(+) [RHEA:10240]
  a 2,3-saturated acyl-CoA + NAD(+) = a (2E)-enoyl-CoA + NADH + H(+) [RHEA:18177]
Member: beta-ketoacyl-[acyl-carrier-protein] synthase III (EC 2.3.1.180). Genes: fabH (SAMN05216297_107176, A0A1I1RVE5), fabH (SAMN05216297_108147, A0A1I1SNX6), fabH (SAMN05216297_11155, A0A1I1UK93)
  malonyl-[ACP] + acetyl-CoA + H(+) = 3-oxobutanoyl-[ACP] + CO2 + CoA [RHEA:12080]
Member: 3-oxoacyl-[acyl-carrier-protein] reductase (EC 1.1.1.100). Genes: SAMN05216297_11472 (A0A1I1W422)
  a (3R)-hydroxyacyl-[ACP] + NADP(+) = a 3-oxoacyl-[ACP] + NADPH + H(+) [RHEA:17397]
Member: beta-ketoacyl-[acyl-carrier-protein] synthase I (EC 2.3.1.41); beta-ketoacyl-[acyl-carrier-protein] synthase II (EC 2.3.1.179). Genes: SAMN05216297_101370 (A0A1I1KEV8), SAMN05216297_105259 (A0A1I1QEV2)
  a fatty acyl-[ACP] + malonyl-[ACP] + H(+) = a 3-oxoacyl-[ACP] + holo-[ACP] + CO2 [RHEA:22836]
  (9Z)-hexadecenoyl-[ACP] + malonyl-[ACP] + H(+) = 3-oxo-(11Z)-octadecenoyl-[ACP] + holo-[ACP] + CO2 [RHEA:55040]
Other members. Genes: acpP (SAMN05216297_101369, A0A1I1KGC6), SAMN05216297_107177 (A0A1I1RV46)

Pathway: fatty acid biosynthesis (lipid metabolism) in Flavobacterium phragmitis.
